Virion - Lassa virus and SFTS virus - Leptopilina heterotoma
KEGG pathway lht03273
Organism: Leptopilina heterotoma (Eukaryotes > Animals > Insects > Hymenoptera)
Derived from the reference map by orthology, which does not show that the pathway is active here.
Only part of this genome's gene assignments is listed here.
Class: Genetic Information Processing > Information processing in viruses

Genes
* zip (122504992): myosin heavy chain, non-muscle isoform X1 [K10352]
